Organism: Candidatus Babela massiliensis. Proteins placed by automatic annotation (unreviewed entries).

Member: ribonucleoside-diphosphate reductase (EC 1.17.4.1). Genes: nrdE (BABL1_gene_422, V6DGB6), nrdB (BABL1_gene_423, V6DI36)
  a 2'-deoxyribonucleoside 5'-diphosphate + [thioredoxin]-disulfide + H2O = a ribonucleoside 5'-diphosphate + [thioredoxin]-dithiol [RHEA:23252]

Pathway: DNA replication (genetic information processing) in Candidatus Babela massiliensis.
